# Lipid metabolism > fatty acid biosynthesis > acetyl-CoA generation > plastidial pyruvate dehydrogenase complex > E1 pyruvate dehydrogenase subcomplex > subunit beta

Organism: Trifolium pratense
Source: MapMan bin assignment (PLAZA 5.0)

Genes assigned to this bin (1):
- TPR.G9587

Identifier: 5.1.2.2.1.2
Parent bin: Lipid metabolism > fatty acid biosynthesis > acetyl-CoA generation > plastidial pyruvate dehydrogenase complex > E1 pyruvate dehydrogenase subcomplex
